Glycerophospholipid metabolism - Solibacillus sp. R5-41
KEGG pathway sob00564
Organism: Solibacillus sp. R5-41 (Prokaryotes > Bacteria > Bacilli > Solibacillus)
Projected from a reference pathway through KEGG orthologs, so not all of it need apply to this organism.
Class: Metabolism > Lipid metabolism

Phosphatidylethanolamine (PE) biosynthesis, PA => PS => PE (module M00093, complete in this genome)
1. Phosphatidate => CDP-diacylglycerol. CTP + Phosphatidate <=> Diphosphate + CDP-diacylglycerol (R01799, EC 2.7.7.41). Catalysed by phosphatidate cytidylyltransferase: CSE16_04615.
2. CDP-diacylglycerol => Phosphatidylserine. CDP-diacylglycerol + L-Serine <=> CMP + Phosphatidylserine (R01800, EC 2.7.8.8). Catalysed by CDP-diacylglycerol---serine O-phosphatidyltransferase: pssA (CSE16_14805).
3. Phosphatidylserine => Phosphatidylethanolamine. Phosphatidylserine <=> Phosphatidylethanolamine + CO2 (R02055, EC 4.1.1.65). Catalysed by phosphatidylserine decarboxylase: CSE16_14800.

Further reactions
  1,2-Diacyl-sn-glycerol => Phosphatidate. ATP + 1,2-Diacyl-sn-glycerol <=> ADP + Phosphatidate (R02240, EC 2.7.1.107). Catalysed by diacylglycerol kinase (ATP): CSE16_19050.
  sn-Glycero-3-phosphocholine => sn-Glycerol 3-phosphate + Choline. sn-Glycero-3-phosphocholine + H2O <=> Choline + sn-Glycerol 3-phosphate (R01030, EC 3.1.4.46). Catalysed by glycerophosphoryl diester phosphodiesterase: CSE16_13190, CSE16_11800, CSE16_03815, CSE16_11390.
  sn-Glycerol 3-phosphate <=> Glycerone phosphate. sn-Glycerol 3-phosphate + NAD+ <=> Glycerone phosphate + NADH + H+ (R00842, EC 1.1.1.94). Catalysed by glycerol-3-phosphate dehydrogenase (NAD(P)+): CSE16_05860.
  1-Acyl-sn-glycerol 3-phosphate => Phosphatidate. Phosphatidate + CoA <=> 1-Acyl-sn-glycerol 3-phosphate + Acyl-CoA (R02241, EC 2.3.1.51). Catalysed by 1-acyl-sn-glycerol-3-phosphate acyltransferase: CSE16_19935.
  sn-Glycerol 1-phosphate => Heptaprenylglyceryl phosphate. sn-Glycerol 1-phosphate + all-trans-Heptaprenyl diphosphate <=> Heptaprenylglyceryl phosphate + Diphosphate (R12699, EC 2.5.1.-). Catalysed by heptaprenylglyceryl phosphate synthase: CSE16_19145.
  Heptaprenylglycerol => Diacetylheptaprenylglycerol. Heptaprenylglycerol + 2 Acetyl-CoA <=> Diacetylheptaprenylglycerol + 2 CoA (R12701, EC 2.3.1.-). Catalysed by heptaprenylglycerol acetyltransferase: CSE16_17840.
  sn-Glycerol 3-phosphate <=> Glycerone phosphate. sn-Glycerol 3-phosphate + NADP+ <=> Glycerone phosphate + NADPH + H+ (R00844, EC 1.1.1.94). Catalysed by glycerol-3-phosphate dehydrogenase (NAD(P)+): CSE16_05860.
  sn-Glycerol 3-phosphate <=> Glycerone phosphate. sn-Glycerol 3-phosphate + FAD <=> Glycerone phosphate + FADH2 (R00848, EC 1.1.5.3). Catalysed by glycerol-3-phosphate dehydrogenase: CSE16_13310.
  sn-Glycerol 3-phosphate => 1-Acyl-sn-glycerol 3-phosphate. Acyl phosphate + sn-Glycerol 3-phosphate <=> 1-Acyl-sn-glycerol 3-phosphate + Orthophosphate (R12241, EC 2.3.1.275). Catalysed by acyl phosphate:glycerol-3-phosphate acyltransferase: CSE16_09700, CSE16_01885.
  sn-Glycero-3-phosphoethanolamine => Ethanolamine + sn-Glycerol 3-phosphate. sn-Glycero-3-phosphoethanolamine + H2O <=> Ethanolamine + sn-Glycerol 3-phosphate (R01470, EC 3.1.4.46). Catalysed by glycerophosphoryl diester phosphodiesterase: CSE16_13190, CSE16_11800, CSE16_03815, CSE16_11390.
  CDP-diacylglycerol => Phosphatidylglycerophosphate. CDP-diacylglycerol + sn-Glycerol 3-phosphate <=> CMP + Phosphatidylglycerophosphate (R01801, EC 2.7.8.5). Catalysed by CDP-diacylglycerol---glycerol-3-phosphate 3-phosphatidyltransferase: pgsA (CSE16_04800).
  Phosphatidylglycerol => Cardiolipin. 2 Phosphatidylglycerol <=> Cardiolipin + Glycerol (R07390, EC 2.7.8.-). Catalysed by cardiolipin synthase A/B: cls (CSE16_19690), cls (CSE16_12145).

Other genes on the map
  CSE16_16385: alpha/beta hydrolase [K01048; EC 3.1.1.5]

Modules complete in this genome
  Phosphatidylethanolamine (PE) biosynthesis, PA => PS => PE (M00093)
